Novobiocin biosynthesis in Halopseudomonas xiamenensis
Subsystem of 157792.3 (emmamglass/ProbioticsAndWomensHealth), a genome-scale metabolic model of Halopseudomonas xiamenensis. It holds 3 reactions and 2 genes.
The model file names no subsystems; reactions are grouped by the subsystem or pathway that their identifiers have in BiGG, VMH, KEGG or MetaCyc, so a group may be only a fragment of its pathway.

1. rxn04579 (rxn04579_c), EC 1.13.11.83
   3-Dimethylallyl-4-hydroxyphenylpyruvate + O2 => 3-Dimethylallyl-4-hydroxymandelic acid + CO2  (cytosol)
   Genes: ag:AAN65240

2. rxn07160 (rxn07160_c), EC 1.13.12.23
   O2 + 3-Dimethylallyl-4-hydroxymandelic acid => 3-Dimethylallyl-4-hydroxybenzoate + H2O + CO2  (cytosol)
   Genes: ag:AAN65240

3. rxn04588 (rxn04588_c), EC 2.1.3.12
   Descarbamoylnovobiocin + Carbamoylphosphate <=> Novobiocin + Phosphate  (cytosol)
   Genes: ag:AAF67507